# DNA replication - Mucilaginibacter sabulilitoris
KEGG pathway msab03030
Organism: Mucilaginibacter sabulilitoris (Prokaryotes > Bacteria > Bacteroidota > Mucilaginibacter)
The steps and any description are KEGG's general ones. This genome's genes are matched to them by orthology.
Class: Genetic Information Processing > Replication and repair

Genes
- SNE25_14280: exonuclease domain-containing protein [K02342; EC 2.7.7.7]
- SNE25_24645: 3'-5' exonuclease [K02342; EC 2.7.7.7]
- dnaE (SNE25_10120): DNA polymerase III subunit alpha [K02337; EC 2.7.7.7]
- SNE25_27740: DNA polymerase III subunit gamma/tau [K02343; EC 2.7.7.7]
- SNE25_01975: hypothetical protein [K02341; EC 2.7.7.7]
- holA (SNE25_27510): DNA polymerase III subunit delta [K02340; EC 2.7.7.7]
- dnaN (SNE25_08115): DNA polymerase III subunit beta [K02338; EC 2.7.7.7]
- dnaB (SNE25_17555): replicative DNA helicase [K02314; EC 5.6.2.3]
- dnaG (SNE25_06100): DNA primase [K02316; EC 2.7.7.101]
- SNE25_04115: single-stranded DNA-binding protein [K03111]
- ssb (SNE25_05400): single-stranded DNA-binding protein [K03111]
- ssb (SNE25_20555): single-stranded DNA-binding protein [K03111]
- ssb (SNE25_26450): single-stranded DNA-binding protein [K03111]
- rnhA (SNE25_11875): ribonuclease HI [K03469; EC 3.1.26.4]
- SNE25_01500: ribonuclease HII [K03470; EC 3.1.26.4]
- polA (SNE25_01295): DNA polymerase I [K02335; EC 2.7.7.7]
- ligA (SNE25_07985): NAD-dependent DNA ligase LigA [K01972; EC 6.5.1.2]
